L-tryptophan biosynthesis in Bacteroides ovatus

Class: Amino-acid biosynthesis. Proteins placed by automatic annotation (unreviewed entries).

Sub-pathway: L-tryptophan from chorismate
Step 2 of 5: anthranilate phosphoribosyltransferase (EC 2.4.2.18). Genes: trpD (F3D66_10265, A0A1G6GBA6)
  N-(5-phospho-beta-D-ribosyl)anthranilate + diphosphate = 5-phospho-alpha-D-ribose 1-diphosphate + anthranilate [RHEA:11768]
Step 3 of 5: phosphoribosylanthranilate isomerase (EC 5.3.1.24). Genes: trpF (F3D66_10255, A0A5M5EGZ5)
  N-(5-phospho-beta-D-ribosyl)anthranilate = 1-(2-carboxyphenylamino)-1-deoxy-D-ribulose 5-phosphate [RHEA:21540]
Step 4 of 5: indole-3-glycerol-phosphate synthase (EC 4.1.1.48). Genes: trpC (F3D66_10260, A0A414E886)
  1-(2-carboxyphenylamino)-1-deoxy-D-ribulose 5-phosphate + H(+) = (1S,2R)-1-C-(indol-3-yl)glycerol 3-phosphate + CO2 + H2O [RHEA:23476]
Step 5 of 5: tryptophan synthase (EC 4.2.1.20). Genes: trpB (F3D66_10280, A0A413EH07), trpA (F3D66_10250, A0A5M5D9V0), F3D66_16585 (A0A5M5DUK1)
  (1S,2R)-1-C-(indol-3-yl)glycerol 3-phosphate + L-serine = D-glyceraldehyde 3-phosphate + L-tryptophan + H2O [RHEA:10532]
